Protein modification > phosphorylation > protein serine/threonine phosphatase superfamily > PPP Fe-Zn-dependent phosphatase families > PP2A-class  phosphatase complexes > regulatory component B
Pisum sativum, MapMan bin assignment (PLAZA 5.0)

Identifier: 18.4.25.1.2.2
Parent bin: Protein modification > phosphorylation > protein serine/threonine phosphatase superfamily > PPP Fe-Zn-dependent phosphatase families > PP2A-class  phosphatase complexes

Genes assigned to this bin (2):
- Psat4g193360
- Psat5g294160
